Organism: Rattus norvegicus (translated from human by orthology)
Modification: phosphorylation

Substrates and sites (the sources may list a subunit or partner of the modifying enzyme):
1. Ctnnb1: Ser33 [REACH, SIGNOR, Sparser; PMID 19631635, 27768599, 11955436, 16293724, 19303846]; Ser37 [REACH, SIGNOR, Sparser; PMID 26910375, 27768599, 11955436, 16293724, 19303846]; Thr41 [REACH, SIGNOR, Sparser; PMID 19631635, 27768599, 11955436, 19303846, 23151663]
2. Psen1: Ser354 [SIGNOR; PMID 17360711]; Ser358 [SIGNOR; PMID 17360711]

Enzyme: Axin1